# Virion - Bacteriophage lambda - Haemophilus influenzae 10810 (serotype b)
KEGG pathway hiu03258
Organism: Haemophilus influenzae 10810 (serotype b) (Prokaryotes > Bacteria > other Gammaproteobacteria > Haemophilus)
The steps and any description are KEGG's general ones. This genome's genes are matched to them by orthology.
Class: Genetic Information Processing > Information processing in viruses

Genes
HIB_03380: putaive phage minor tail protein [K26974]
HIB_03370: putative tail assembly protein [K26975]
HIB_03360: putative phage tail assembly protein [K26976]
